One subsystem of AGORA2 Bifidobacterium animalis subsp animalis YL2, a genome-scale metabolic model of Bifidobacterium animalis subsp animalis YL2, version 2.01: 8 reactions and 5 genes.

1. anthranilate synthase, EC 4.1.3.27
   chorismate + L-glutamine → anthranilate + L-glutamate + H+ + Pyruvate  (cytosol)
   Genes: Bifidobacterium_animalis_subsp_animalis_YL2__.RAST.CDS.1542 and Bifidobacterium_animalis_subsp_animalis_YL2__.RAST.CDS.560

2. anthranilate phosphoribosyltransferase, EC 2.4.2.18
   anthranilate + 5-Phospho-alpha-D-ribose 1-diphosphate → Diphosphate + N-(5-Phospho-D-ribosyl)anthranilate  (cytosol)
   Genes: Bifidobacterium_animalis_subsp_animalis_YL2__.RAST.CDS.1231

3. phosphoribosylanthranilate isomerase, EC 5.3.1.24
   N-(5-Phospho-D-ribosyl)anthranilate ⇌ 1-(2-Carboxyphenylamino)-1-deoxy-D-ribulose 5-phosphate  (cytosol)

4. indole-3-glycerol-phosphate synthase, EC 4.1.1.48
   1-(2-Carboxyphenylamino)-1-deoxy-D-ribulose 5-phosphate + H+ → C-(3-Indolyl)-glycerol 3-phosphate + CO2 + H2O  (cytosol)

5. tryptophan synthase (indoleglycerol phosphate), EC 4.2.1.20
   C-(3-Indolyl)-glycerol 3-phosphate + L-serine → Glyceraldehyde 3-phosphate + H2O + L-tryptophan  (cytosol)
   Genes: Bifidobacterium_animalis_subsp_animalis_YL2__.RAST.CDS.1535 and Bifidobacterium_animalis_subsp_animalis_YL2__.RAST.CDS.1536

6. (1S,2R)-1-C-(indol-3-yl)glycerol 3-phosphate, EC 4.2.1.20
   C-(3-Indolyl)-glycerol 3-phosphate ⇌ Glyceraldehyde 3-phosphate + Indole  (cytosol)
   Genes: Bifidobacterium_animalis_subsp_animalis_YL2__.RAST.CDS.1536 and Bifidobacterium_animalis_subsp_animalis_YL2__.RAST.CDS.1535

7. tryptophan synthase (indole), EC 4.2.1.122, 4.2.1.20
   Indole + L-serine → H2O + L-tryptophan  (cytosol)
   Genes: Bifidobacterium_animalis_subsp_animalis_YL2__.RAST.CDS.1536 and Bifidobacterium_animalis_subsp_animalis_YL2__.RAST.CDS.1535

8. anthranilate synthase 2, EC 4.1.3.27
   chorismate + Ammonium → anthranilate + H2O + H+ + Pyruvate  (cytosol)
   Genes: Bifidobacterium_animalis_subsp_animalis_YL2__.RAST.CDS.560 and Bifidobacterium_animalis_subsp_animalis_YL2__.RAST.CDS.1542

Genes: Bifidobacterium_animalis_subsp_animalis_YL2__.RAST.CDS.1231, Bifidobacterium_animalis_subsp_animalis_YL2__.RAST.CDS.1542, Bifidobacterium_animalis_subsp_animalis_YL2__.RAST.CDS.560, Bifidobacterium_animalis_subsp_animalis_YL2__.RAST.CDS.1535, Bifidobacterium_animalis_subsp_animalis_YL2__.RAST.CDS.1536

Subsystem: Tryptophan metabolism